Organism: Gossypium hirsutum
Source: MapMan bin assignment (PLAZA 5.0)

Genes assigned to this bin (2):
- Gohir.A12G003600
- Gohir.D12G003300

MapMan bin: Protein modification > phosphorylation > protein kinase (BUD32)
Identifier: 18.4.9
Parent bin: Protein modification > phosphorylation
